DNA damage response > nonhomologous end-joining (NHEJ) repair
Brachypodium distachyon, MapMan bin assignment (PLAZA 5.0)

Identifier: 14.4
Parent bin: DNA damage response
Child terms with annotated genes: DNA damage response > nonhomologous end-joining (NHEJ) repair > Ku70-Ku80 helicase complex (2); DNA damage response > nonhomologous end-joining (NHEJ) repair > KU-helicase-associated DNA exonuclease (WEX) (1); DNA damage response > nonhomologous end-joining (NHEJ) repair > LIG4-XRCC4 ligase complex (2); DNA damage response > nonhomologous end-joining (NHEJ) repair > protein ADP-ribosyltransferase (PARP3) (1); DNA damage response > nonhomologous end-joining (NHEJ) repair > DNA ligase (LIG6) (1)

DNA damage response > nonhomologous end-joining (NHEJ) repair > Ku70-Ku80 helicase complex (2):
LOC100829027, LOC100830366

DNA damage response > nonhomologous end-joining (NHEJ) repair > KU-helicase-associated DNA exonuclease (WEX) (1):
- LOC100825063 (Werner Syndrome-like exonuclease)

DNA damage response > nonhomologous end-joining (NHEJ) repair > LIG4-XRCC4 ligase complex (2):
- LOC100844955 (putative DNA ligase 4)
- LOC100845947 (DNA repair protein XRCC4)

DNA damage response > nonhomologous end-joining (NHEJ) repair > protein ADP-ribosyltransferase (PARP3) (1):
- LOC100844295 (poly [ADP-ribose] polymerase 3)

DNA damage response > nonhomologous end-joining (NHEJ) repair > DNA ligase (LIG6) (1):
- LOC100835014 (DNA ligase 6)
